# Tryptophan metabolism - Planococcus halotolerans
KEGG pathway play00380
Organism: Planococcus halotolerans (Prokaryotes > Bacteria > Bacilli > Planococcus)
Derived from the reference map by orthology, which does not show that the pathway is active here.
Only part of this genome's gene assignments is listed here.
Class: Metabolism > Amino acid metabolism

Reactions:
L-Tryptophan => L-Formylkynurenine. L-Tryptophan + Oxygen <=> L-Formylkynurenine (R00678, EC 1.13.11.11). Catalysed by tryptophan 2,3-dioxygenase: kynA (DNR44_007235).
L-Formylkynurenine => L-Kynurenine. L-Formylkynurenine + H2O <=> Formate + L-Kynurenine (R01959, EC 3.5.1.9). Catalysed by arylformamidase: DNR44_015450.
3-Hydroxy-L-kynurenine => 3-Hydroxyanthranilate. 3-Hydroxy-L-kynurenine + H2O <=> 3-Hydroxyanthranilate + L-Alanine (R02668, EC 3.7.1.3). Catalysed by kynureninase: kynU (DNR44_015455).
3-Hydroxyanthranilate => Cinnavalininate. 2 3-Hydroxyanthranilate + 4 Oxygen <=> Cinnavalininate + 2 Superoxide + 2 Hydrogen peroxide + 2 H+ (R02670, EC 1.11.1.6). Catalysed by catalase: DNR44_001790, DNR44_002000, DNR44_006280, DNR44_006965.
Indole-3-acetaldehyde => Indole-3-acetate. Indole-3-acetaldehyde + NAD+ + H2O <=> Indole-3-acetate + NADH + H+ (R02678, EC 1.2.1.3). Catalysed by aldehyde dehydrogenase (NAD+): DNR44_009275.
(Indol-3-yl)acetamide => Indole-3-acetate. (Indol-3-yl)acetamide + H2O <=> Indole-3-acetate + Ammonia (R03096, EC 3.5.1.4). Catalysed by amidase: DNR44_005355, DNR44_006510, DNR44_008380, DNR44_015920, DNR44_017225.
L-Formylkynurenine => Formylanthranilate. L-Formylkynurenine + H2O <=> Formylanthranilate + L-Alanine (R03936, EC 3.7.1.3). Catalysed by kynureninase: kynU.
Formylanthranilate => Anthranilate. Formylanthranilate + H2O <=> Formate + Anthranilate (R00988, EC 3.5.1.9). Catalysed by arylformamidase: DNR44_015450.
L-Kynurenine => Anthranilate. L-Kynurenine + H2O <=> Anthranilate + L-Alanine (R00987, EC 3.7.1.3). Catalysed by kynureninase: kynU.
2-Oxoadipate => Glutaryl-CoA. 2-Oxoadipate + CoA + NAD+ <=> Glutaryl-CoA + CO2 + NADH + H+ (R01933, EC 1.2.1.-). Catalysed by dihydrolipoyl dehydrogenase: lpdA (DNR44_009545), lpdA (DNR44_012720); 2-oxoglutarate dehydrogenase E2 component (dihydrolipoamide succinyltransferase): odhB (DNR44_011555).
(S)-3-Hydroxybutanoyl-CoA => Acetoacetyl-CoA. (S)-3-Hydroxybutanoyl-CoA + NAD+ <=> Acetoacetyl-CoA + NADH + H+ (R01975, EC 1.1.1.35). Catalysed by 3-hydroxyacyl-CoA dehydrogenase: DNR44_016460.
Acetoacetyl-CoA => Acetyl-CoA. 2 Acetyl-CoA <=> CoA + Acetoacetyl-CoA (R00238, EC 2.3.1.9). Catalysed by acetyl-CoA C-acetyltransferase: DNR44_007545, DNR44_010875.
5-Hydroxy-N-formylkynurenine => 5-Hydroxykynurenine. 5-Hydroxy-N-formylkynurenine + H2O <=> 5-Hydroxykynurenine + Formate (R04911, EC 3.5.1.9). Catalysed by arylformamidase: DNR44_015450.
5-Hydroxyindoleacetaldehyde => 5-Hydroxyindoleacetate. 5-Hydroxyindoleacetaldehyde + NAD+ + H2O <=> 5-Hydroxyindoleacetate + H+ + NADH (R04903, EC 1.2.1.3). Catalysed by aldehyde dehydrogenase (NAD+): DNR44_009275.
